Organism: Mycena indigotica. Proteins placed by automatic annotation (unreviewed entries).

Sub-pathway: protein N(6)-(lipoyl)lysine from octanoyl-[acyl-carrier-protein]
Step 2 of 2: lipoyl synthase (EC 2.8.1.8). Genes: MIND_00495800 (A0A8H6SXD6)
  [[Fe-S] cluster scaffold protein carrying a second [4Fe-4S](2+) cluster] + N(6)-octanoyl-L-lysyl-[protein] + 2 oxidized [2Fe-2S]-[ferredoxin] + 2 S-adenosyl-L-methionine + 4 H(+) = [[Fe-S] cluster scaffold protein] + N(6)-[(R)-dihydrolipoyl]-L-lysyl-[protein] + 4 Fe(3+) + 2 hydrogen sulfide + 2 5'-deoxyadenosine + 2 L-methionine + 2 reduced [2Fe-2S]-[ferredoxin] [RHEA:16585]

Not placed at a step:
Other members. Genes: MIND_01009000 (A0A8H6SAE3)

Pathway: protein lipoylation via endogenous pathway (protein modification) in Mycena indigotica.
